# Alanine, aspartate and glutamate metabolism - Entomobacter blattae
KEGG pathway ebla00250
Organism: Entomobacter blattae (Prokaryotes > Bacteria > Alphaproteobacteria > Entomobacter)
Derived from the reference map by orthology, which does not show that the pathway is active here.
Class: Metabolism > Amino acid metabolism

[Reactions]
  Succinate semialdehyde => Succinate. Succinate semialdehyde + NAD+ + H2O <=> Succinate + NADH + H+ (R00713, EC 1.2.1.16). Catalysed by succinate-semialdehyde dehydrogenase / glutarate-semialdehyde dehydrogenase: gabD1_1 (JGUZn3_07830).
  Succinate semialdehyde => Succinate. Succinate semialdehyde + NADP+ + H2O <=> Succinate + NADPH + H+ (R00714, EC 1.2.1.16, 1.2.1.79). Catalysed by succinate-semialdehyde dehydrogenase / glutarate-semialdehyde dehydrogenase: gabD1_1.
  L-Glutamate <=> Ammonia + 2-Oxoglutarate. L-Glutamate + NADP+ + H2O <=> 2-Oxoglutarate + Ammonia + NADPH + H+ (R00248, EC 1.4.1.13). Catalysed by glutamate synthase (NADPH) large chain: gltB_2 (JGUZn3_15980); glutamate synthase (NADPH) small chain: gltD (JGUZn3_15970).
  L-Glutamine + 2-Oxoglutarate => L-Glutamate. 2 L-Glutamate + NADP+ <=> L-Glutamine + 2-Oxoglutarate + NADPH + H+ (R00114, EC 1.4.1.13). Catalysed by glutamate synthase (NADPH) large chain: gltB_2; glutamate synthase (NADPH) small chain: gltD.
  L-Glutamate => L-Glutamine. ATP + L-Glutamate + Ammonia <=> ADP + Orthophosphate + L-Glutamine (R00253, EC 6.3.1.2). Catalysed by glutamine synthetase: glnA (JGUZn3_17980).
  L-Glutamine => Ammonia + L-Glutamate. L-Glutamine + H2O <=> L-Glutamate + Ammonia (R00256, EC 3.5.1.2, 6.3.5.5). Catalysed by carbamoyl-phosphate synthase large subunit: carB (JGUZn3_00050); carbamoyl-phosphate synthase small subunit: carA (JGUZn3_00040); phosphoribosylformylglycinamidine synthase subunit PurQ / glutaminase: purQ (JGUZn3_15110).
  L-Glutamine => Carbamoyl phosphate. 2 ATP + L-Glutamine + HCO3- + H2O <=> 2 ADP + Orthophosphate + L-Glutamate + Carbamoyl phosphate (R00575, EC 6.3.5.5). Catalysed by carbamoyl-phosphate synthase large subunit: carB; carbamoyl-phosphate synthase small subunit: carA.
  L-Glutamine => D-Glucosamine 6-phosphate. L-Glutamine + D-Fructose 6-phosphate <=> L-Glutamate + D-Glucosamine 6-phosphate (R00768, EC 2.6.1.16). Catalysed by glutamine---fructose-6-phosphate transaminase (isomerizing): nodM (JGUZn3_16920).
  L-Glutamine => 5-Phosphoribosylamine. 5-Phosphoribosylamine + Diphosphate + L-Glutamate <=> L-Glutamine + 5-Phospho-alpha-D-ribose 1-diphosphate + H2O (R01072, EC 2.4.2.14). Catalysed by amidophosphoribosyltransferase: purF (JGUZn3_09630).
  L-Aspartate <=> Oxaloacetate. L-Aspartate + 2-Oxoglutarate <=> Oxaloacetate + L-Glutamate (R00355, EC 2.6.1.1). Catalysed by aspartate aminotransferase: JGUZn3_19460, JGUZn3_19470.
  L-Aspartate => Oxaloacetate. L-Aspartate + H2O + Oxygen <=> Oxaloacetate + Ammonia + Hydrogen peroxide (R00357, EC 1.4.3.16). Catalysed by L-aspartate oxidase: nadB (JGUZn3_07680).
  L-Aspartate <=> D-Aspartate (R00491, EC 5.1.1.13). Catalysed by aspartate racemase: ygeA (JGUZn3_14200).
  L-Aspartate <=> L-Asparagine. ATP + L-Aspartate + L-Glutamine + H2O <=> AMP + Diphosphate + L-Asparagine + L-Glutamate (R00578, EC 6.3.5.4). Catalysed by asparagine synthase (glutamine-hydrolysing): asnB (JGUZn3_16050).
  L-Aspartate => N6-(1,2-Dicarboxyethyl)-AMP. GTP + IMP + L-Aspartate <=> GDP + Orthophosphate + N6-(1,2-Dicarboxyethyl)-AMP (R01135, EC 6.3.4.4). Catalysed by adenylosuccinate synthase: purA (JGUZn3_17840).
  N6-(1,2-Dicarboxyethyl)-AMP => Fumarate. N6-(1,2-Dicarboxyethyl)-AMP <=> Fumarate + AMP (R01083, EC 4.3.2.2). Catalysed by adenylosuccinate lyase: purB (JGUZn3_15020).
  L-Aspartate => N-Carbamoyl-L-aspartate. Carbamoyl phosphate + L-Aspartate <=> Orthophosphate + N-Carbamoyl-L-aspartate (R01397, EC 2.1.3.2). Catalysed by aspartate carbamoyltransferase catalytic subunit: pyrB (JGUZn3_22970).
  L-Aspartate => N-(L-Arginino)succinate. ATP + L-Citrulline + L-Aspartate <=> AMP + Diphosphate + N-(L-Arginino)succinate (R01954, EC 6.3.4.5). Catalysed by argininosuccinate synthase: argG (JGUZn3_19270).
  N-(L-Arginino)succinate => Fumarate. N-(L-Arginino)succinate <=> Fumarate + L-Arginine (R01086, EC 4.3.2.1). Catalysed by argininosuccinate lyase: argH (JGUZn3_13410).
